UDP-N-acetyl-alpha-D-glucosamine biosynthesis in Synechococcus lacustris str. Tous

Class: Nucleotide-sugar biosynthesis. Proteins placed by automatic annotation (unreviewed entries).

Sub-pathway: UDP-N-acetyl-alpha-D-glucosamine from N-acetyl-alpha-D-glucosamine 1-phosphate
Step 1 of 1: UDP-N-acetylglucosamine diphosphorylase (EC 2.7.7.23); glucosamine-1-phosphate N-acetyltransferase (EC 2.3.1.157). Genes: glmU (C7K08_08505, A0A2P7EDN3)
  N-acetyl-alpha-D-glucosamine 1-phosphate + UTP + H(+) = UDP-N-acetyl-alpha-D-glucosamine + diphosphate [RHEA:13509]
  alpha-D-glucosamine 1-phosphate + acetyl-CoA = N-acetyl-alpha-D-glucosamine 1-phosphate + CoA + H(+) [RHEA:13725]
